Organism: Dufourea novaeangliae. Proteins placed by automatic annotation (unreviewed entries).

Sub-pathway: L-ornithine and urea from L-arginine
Step 1 of 1: arginase (EC 3.5.3.1). Genes: WN55_08649 (A0A154NZE1)
  L-arginine + H2O = urea + L-ornithine [RHEA:20569]

Pathway: urea cycle (nitrogen metabolism) in Dufourea novaeangliae.
